Pathway: DNA replication - Sulfobacillus acidophilus TPY
KEGG pathway say03030
Organism: Sulfobacillus acidophilus TPY (Prokaryotes > Bacteria > Clostridia > Sulfobacillus)
Projected from a reference pathway through KEGG orthologs, so not all of it need apply to this organism.
Class: Genetic Information Processing > Replication and repair

Genes
* ligA (TPY_0983): NAD-dependent DNA ligase [K01972; EC 6.5.1.2]
* dnaB (TPY_3809): replicative DNA helicase [K02314; EC 5.6.2.3]
* dnaG (TPY_0725): DNA primase [K02316; EC 2.7.7.101]
* polA (TPY_1056): DNA polymerase I [K02335; EC 2.7.7.7]
* dnaE (TPY_3428): DNA-directed DNA polymerase III alpha subunit [K02337; EC 2.7.7.7]
* dnaN (TPY_0002): DNA polymerase III, beta subunit [K02338; EC 2.7.7.7]
* dnaN (TPY_2672): DNA polymerase III, beta subunit [K02338; EC 2.7.7.7]
* TPY_0686: DNA polymerase III, delta subunit [K02340; EC 2.7.7.7]
* holB (TPY_0175): DNA-directed DNA polymerase [K02341; EC 2.7.7.7]
* TPY_2733: DNA polymerase III PolC [K02342; EC 2.7.7.7]
* dnaX (TPY_0128): DNA polymerase III gamma and tau subunits [K02343; EC 2.7.7.7]
* ssb (TPY_2054): single-strand binding protein [K03111]
* ssb (TPY_3813): single-strand binding protein [K03111]
* rnhA (TPY_2840): ribonuclease H [K03469; EC 3.1.26.4]
* rnhB (TPY_1237): ribonuclease HII [K03470; EC 3.1.26.4]
* polC (TPY_1706): DNA polymerase III PolC [K03763; EC 2.7.7.7]
